L-proline degradation into L-glutamate in Aphidius gifuensis

Class: Amino-acid degradation. Proteins placed by automatic annotation (unreviewed entries).

Sub-pathway: L-glutamate from L-proline
Step 2 of 2: L-glutamate gamma-semialdehyde dehydrogenase (EC 1.2.1.88). Genes: HCN44_006157 (A0A834Y2U1)
  L-glutamate 5-semialdehyde + NAD(+) + H2O = L-glutamate + NADH + 2 H(+) [RHEA:30235]
